EMBL GEMs Polaribacter irgensii 23 P: Transport, Outer Membrane Porin
Organism: Polaribacter irgensii 23 P
56 reactions and 3 genes.
The model file names no subsystems; reactions are grouped by the subsystem or pathway that their identifiers have in BiGG, VMH, KEGG or MetaCyc, so a group may be only a fragment of its pathway.

1. Acetate transport via diffusion (extracellular to periplasm)
   Acetate [extracellular space] ⇌ Acetate [periplasm]
   Genes: WP_004569671.1 or WP_004570447.1

2. D-alanyl-D-alanine (DalaDala) transport via diffusion (extracellular to periplasm)
   D-Alanyl-D-alanine [extracellular space] ⇌ D-Alanyl-D-alanine [periplasm]

3. GlcNAc-anhMurNAc transport via diffusion (extracellular to periplasm)
   N-Acetyl-D-glucosamine(anhydrous)N-Acetylmuramic acid [extracellular space] ⇌ N-Acetyl-D-glucosamine(anhydrous)N-Acetylmuramic acid [periplasm]

4. L-asparagine transport via diffusion (extracellular to periplasm)
   L-Asparagine [extracellular space] ⇌ L-Asparagine [periplasm]

5. Butyrate transport via diffusion (extracellular to periplasm)
   Butyrate (n-C4:0) [extracellular space] ⇌ Butyrate (n-C4:0) [periplasm]
   Genes: WP_004569671.1 or WP_004570447.1

6. Calcium (Ca+2) transport via diffusion (extracellular to periplasm), EC 3.6.3.8
   Calcium [extracellular space] ⇌ Calcium [periplasm]
   Genes: WP_004569671.1 or WP_004570447.1

7. Chloride (Cl-1) transport via diffusion (extracellular to periplasm)
   Chloride [extracellular space] ⇌ Chloride [periplasm]
   Genes: WP_004569671.1 or WP_004570447.1

8. CO2 transport via diffusion (extracellular to periplasm)
   CO2 [extracellular space] ⇌ CO2 [periplasm]
   Genes: WP_004569671.1 or WP_004570447.1

9. Cobalt (Co+2) transport via diffusion (extracellular to periplasm)
   Co2+ [extracellular space] ⇌ Co2+ [periplasm]
   Genes: WP_004569671.1 or WP_004570447.1

10. Copper (Cu+2) transport via diffusion (extracellular to periplasm)
   Cu2+ [extracellular space] ⇌ Cu2+ [periplasm]
   Genes: WP_004569671.1 or WP_004570447.1

11. D-Alanine transport via diffusion (extracellular to periplasm)
   D-Alanine [extracellular space] ⇌ D-Alanine [periplasm]

12. D-arabinose transport via diffusion (extracellular to periplasm)
   D Arabinose [extracellular space] ⇌ D Arabinose [periplasm]

13. Ethanolamine transport via diffusion (extracellular)
   Ethanolamine [extracellular space] ⇌ Ethanolamine [periplasm]

14. Ethanol transport via diffusion (extracellular to periplasm)
   Ethanol [extracellular space] ⇌ Ethanol [periplasm]
   Genes: WP_004569671.1 or WP_004570447.1

15. Iron (II) transport via diffusion (extracellular to periplasm)
   Fe2+ [extracellular space] ⇌ Fe2+ [periplasm]
   Genes: WP_004569671.1 or WP_004570447.1

16. Iron (III) transport via diffusion (extracellular to periplasm)
   Fe3+ [extracellular space] ⇌ Fe3+ [periplasm]
   Genes: WP_004569671.1 or WP_004570447.1

17. Formate transport via diffusion (extracellular to periplasm)
   Formate [extracellular space] ⇌ Formate [periplasm]
   Genes: WP_004569671.1 or WP_004570447.1

18. D-glucose 1-phosphate transport via diffusion
   D-Glucose 1-phosphate [extracellular space] ⇌ D-Glucose 1-phosphate [periplasm]

19. Glycero-3-phosphocholine transport via diffusion (extracellular to periplasm)
   Sn-Glycero-3-phosphocholine [extracellular space] ⇌ Sn-Glycero-3-phosphocholine [periplasm]

20. Glycerophoglycerol transport via diffusion (extracellular to periplasm)
   Glycerophosphoglycerol [extracellular space] ⇌ Glycerophosphoglycerol [periplasm]

21. Glycero-3-phospho-1-inositol transport via diffusion (extracellular to periplasm)
   Sn-Glycero-3-phospho-1-inositol [extracellular space] ⇌ Sn-Glycero-3-phospho-1-inositol [periplasm]

22. Glycerophosphserine transport via diffusion (extracellular to periplasm)
   Glycerophosphoserine [extracellular space] ⇌ Glycerophosphoserine [periplasm]

23. D-galactose transport via diffusion (extracellular to periplasm)
   D-Galactose [extracellular space] ⇌ D-Galactose [periplasm]

24. D-glucuronat transport via diffusion (extracellular to periplasm)
   D-Glucuronate [extracellular space] ⇌ D-Glucuronate [periplasm]
   Genes: WP_004569671.1 or WP_004570447.1

25. L-glutamine transport via diffusion (extracellular to periplasm)
   L-Glutamine [extracellular space] ⇌ L-Glutamine [periplasm]

26. Glycerol-3-phosphate transport via diffusion (extracellular to periplasm)
   Glycerol 3-phosphate [extracellular space] ⇌ Glycerol 3-phosphate [periplasm]

27. Glycerol transport via diffusion (extracellular to periplasm)
   Glycerol [extracellular space] ⇌ Glycerol [periplasm]
   Genes: WP_004569671.1 or WP_004570447.1

28. Glutathione transport via diffusion (extracellular to periplasm)
   Reduced glutathione [extracellular space] ⇌ Reduced glutathione [periplasm]

29. H2O transport via diffusion (extracellular to periplasm)
   H2O [extracellular space] ⇌ H2O [periplasm]
   Genes: WP_004569226.1 or WP_004569671.1 or WP_004570447.1 (can also be spontaneous)

30. Hydrogen transport via diffusion (extracellular to periplasm)
   H2 [extracellular space] ⇌ H2 [periplasm]
   Genes: WP_004569671.1 or WP_004570447.1

31. Proton transport via diffusion (extracellular to periplasm)
   H+ [extracellular space] ⇌ H+ [periplasm]
   Genes: WP_004569671.1 or WP_004570447.1

32. L-isoleucine transport via diffusion (extracellular to periplasm)
   L-Isoleucine [extracellular space] ⇌ L-Isoleucine [periplasm]
   Genes: WP_004569671.1 or WP_004570447.1

33. Potassium transport via diffusion (extracellular to periplasm)
   Potassium [extracellular space] ⇌ Potassium [periplasm]
   Genes: WP_004569671.1 or WP_004570447.1

34. L-alanyl-L-glutamate transport via diffusion (extracellular to periplasm)
   L-alanine-L-glutamate [extracellular space] ⇌ L-alanine-L-glutamate [periplasm]

35. Lactose transport via diffusion (extracellular to periplasm)
   Lactose [extracellular space] ⇌ Lactose [periplasm]

36. L-leucine transport via diffusion (extracellular to periplasm)
   L-Leucine [extracellular space] ⇌ L-Leucine [periplasm]
   Genes: WP_004569671.1 or WP_004570447.1

37. L-lysine transport via diffusion (extracellular to periplasm)
   L-Lysine [extracellular space] ⇌ L-Lysine [periplasm]
   Genes: WP_004569671.1 or WP_004570447.1

38. Melibiose transport via diffusion (extracellular to periplasm)
   Melibiose [extracellular space] ⇌ Melibiose [periplasm]

39. Methanol transport via diffusion (extracellular to periplasm)
   Methanol [extracellular space] ⇌ Methanol [periplasm]
   Genes: WP_004569671.1 or WP_004570447.1

40. Magnesium (Mg+2) transport via diffusion (extracellular to periplasm)
   Magnesium [extracellular space] ⇌ Magnesium [periplasm]
   Genes: WP_004569671.1 or WP_004570447.1

41. Manganese (Mn+2) transport via diffusion (extracellular to periplasm)
   Mn2+ [extracellular space] ⇌ Mn2+ [periplasm]
   Genes: WP_004569671.1 or WP_004570447.1

42. Sodium transport via diffusion (extracellular to periplasm)
   Sodium [extracellular space] ⇌ Sodium [periplasm]
   Genes: WP_004569671.1 or WP_004570447.1

43. Ammonia transport via diffusion (extracellular to periplasm)
   Ammonium [extracellular space] ⇌ Ammonium [periplasm]
   Genes: WP_004569671.1 or WP_004570447.1 (can also be spontaneous)

44. Nickel transport via diffusion (extracellular to periplasm)
   Nickel [extracellular space] ⇌ Nickel [periplasm]
   Genes: WP_004569671.1 or WP_004570447.1

45. Nitrite transport via diffusion (extracellular to periplasm)
   Nitrite [extracellular space] ⇌ Nitrite [periplasm]
   Genes: WP_004569671.1 or WP_004570447.1

46. Nitrate transport via diffusion (extracellular to periplasm)
   Nitrate [extracellular space] ⇌ Nitrate [periplasm]
   Genes: WP_004569671.1 or WP_004570447.1

47. Phosphate transport via diffusion (extracellular to periplasm)
   Phosphate [extracellular space] ⇌ Phosphate [periplasm]
   Genes: WP_004569671.1 or WP_004570447.1

48. Propionate transport via diffusion
   Propionate (n-C3:0) [extracellular space] ⇌ Propionate (n-C3:0) [periplasm]
   Genes: WP_004569671.1 or WP_004570447.1

49. L-Prolinylglycine transport via diffusion (extracellular to periplasm)
   L-Prolinylglycine [extracellular space] ⇌ L-Prolinylglycine [periplasm]

50. L-proline transport via diffusion (extracellular to periplasm)
   L-Proline [extracellular space] ⇌ L-Proline [periplasm]

51. Pyruvate transport via diffusion (extracellular to periplasm)
   Pyruvate [extracellular space] ⇌ Pyruvate [periplasm]
   Genes: WP_004569671.1 or WP_004570447.1

52. Sulfate transport via diffusion (extracellular to periplasm)
   Sulfate [extracellular space] ⇌ Sulfate [periplasm]
   Genes: WP_004569671.1 or WP_004570447.1

53. Taurine transport via diffusion (extracellular to periplasm)
   Taurine [extracellular space] ⇌ Taurine [periplasm]
   Genes: WP_004569671.1 or WP_004570447.1

54. UDPgalactose transport via diffusion (extracellular to periplasm)
   UDPgalactose [extracellular space] ⇌ UDPgalactose [periplasm]

55. L-valine transport via diffusion (extracellular to periplasm)
   L-Valine [extracellular space] ⇌ L-Valine [periplasm]
   Genes: WP_004569671.1 or WP_004570447.1

56. Zinc (Zn+2) transport via diffusion (extracellular to periplasm)
   Zinc [extracellular space] ⇌ Zinc [periplasm]
   Genes: WP_004569671.1 or WP_004570447.1

Genes: WP_004569671.1, WP_004570447.1, WP_004569226.1